# Sulfur metabolism - Paenibacillus cellulosilyticus
KEGG pathway pcel00920
Organism: Paenibacillus cellulosilyticus (Prokaryotes > Bacteria > Bacilli > Paenibacillus)
Genes are placed on KEGG's reference pathway by orthology. The organism may not use every step.
Class: Metabolism > Energy metabolism

## Assimilatory sulfate reduction, sulfate => H2S (module M00176, complete in this genome)
Step 1: Sulfate <=> Adenylyl sulfate. ATP + Sulfate <=> Diphosphate + Adenylyl sulfate (R00529, EC 2.7.7.4). Catalysed by sulfate adenylyltransferase subunit 1: HUB94_30610; sulfate adenylyltransferase subunit 2: cysD (HUB94_30615).
Step 2: Adenylyl sulfate => 3'-Phosphoadenylyl sulfate. ATP + Adenylyl sulfate <=> ADP + 3'-Phosphoadenylyl sulfate (R00509, EC 2.7.1.25). Catalysed by adenylylsulfate kinase: cysC (HUB94_15240), cysC (HUB94_16805).
Step 3: 3'-Phosphoadenylyl sulfate => Sulfite. Thioredoxin + 3'-Phosphoadenylyl sulfate <=> Thioredoxin disulfide + Sulfite + Adenosine 3',5'-bisphosphate (R02021, EC 1.8.4.8). Catalysed by phosphoadenosine phosphosulfate reductase: HUB94_26235.
Step 4: Sulfite <=> Hydrogen sulfide. Hydrogen sulfide + 3 NADP+ + 3 H2O <=> Sulfite + 3 NADPH + 3 H+ (R00858, EC 1.8.1.2). Catalysed by sulfite reductase (NADPH) flavoprotein alpha-component: HUB94_10540, HUB94_12120; sulfite reductase (NADPH) hemoprotein beta-component: cysI (HUB94_10545).

## Cysteine biosynthesis, serine => cysteine (module M00021, complete in this genome)
Step 1: L-Serine => O-Acetyl-L-serine. L-Serine + Acetyl-CoA <=> O-Acetyl-L-serine + CoA (R00586, EC 2.3.1.30). Catalysed by serine O-acetyltransferase: cysE (HUB94_26525).
Step 2: O-Acetyl-L-serine + Hydrogen sulfide => L-Cysteine. O-Acetyl-L-serine + Hydrogen sulfide <=> L-Cysteine + Acetate (R00897, EC 2.5.1.47). Catalysed by cysteine synthase: cysK (HUB94_00425), cysK (HUB94_20720), cysK (HUB94_30010), HUB94_06150, cysK (HUB94_08330).

## Further reactions
- Thiosulfate => Tetrathionate. 2 Thiosulfate + Decylubiquinone <=> Tetrathionate + Decylubiquinol (R07177, EC 1.8.5.2). Catalysed by thiosulfate dehydrogenase (quinone) large subunit: HUB94_03855, HUB94_10695.
- 3'-Phosphoadenylyl sulfate => Adenylyl sulfate. 3'-Phosphoadenylyl sulfate + H2O <=> Adenylyl sulfate + Orthophosphate (R00508, EC 3.1.3.7). Catalysed by 3'(2'), 5'-bisphosphate nucleotidase: cysQ (HUB94_15235); bifunctional oligoribonuclease and PAP phosphatase NrnA: HUB94_18525.
- O-Succinyl-L-homoserine + Hydrogen sulfide => Succinate + L-Homocysteine. O-Succinyl-L-homoserine + Hydrogen sulfide <=> L-Homocysteine + Succinate (R01288, EC 2.5.1.48). Catalysed by cystathionine gamma-synthase: HUB94_21240.
- Thiosulfate => Sulfite. Thiosulfate + Cyanide ion <=> Sulfite + Thiocyanate (R01931, EC 2.8.1.1). Catalysed by thiosulfate/3-mercaptopyruvate sulfurtransferase: HUB94_30560.
- L-Homoserine => O-Succinyl-L-homoserine. Succinyl-CoA + L-Homoserine <=> CoA + O-Succinyl-L-homoserine (R01777, EC 2.3.1.46). Catalysed by homoserine O-acetyltransferase/O-succinyltransferase: HUB94_17925; homoserine O-succinyltransferase/O-acetyltransferase: metA (HUB94_21245).
- Taurine => Sulfite. Taurine + 2-Oxoglutarate + Oxygen <=> Sulfite + Aminoacetaldehyde + Succinate + CO2 (R05320, EC 1.14.11.17). Catalysed by taurine dioxygenase: HUB94_25160.
- Alkanesulfonate => Sulfite. Alkanesulfonate + Reduced FMN + Oxygen <=> Aldehyde + FMN + Sulfite + H2O (R07210, EC 1.14.14.5). Catalysed by FMN reductase: ssuE (HUB94_05870); alkanesulfonate monooxygenase: ssuD (HUB94_23485), HUB94_04485.
- Dimethyl sulfone => Methanesulfonic acid. Dimethyl sulfone + 2 Reduced FMN + 2 Oxygen <=> Methanesulfonic acid + Formaldehyde + 2 FMN + 2 H2O (R10203, EC 1.14.14.35). Catalysed by dimethylsulfone monooxygenase: sfnG (HUB94_23480), sfnG (HUB94_28770).
- Methanesulfonic acid => Sulfite. Methanesulfonic acid + Reduced FMN + Oxygen <=> FMN + Sulfite + H2O + Formaldehyde (R10206, EC 1.14.14.34, 1.14.14.5). Catalysed by FMN reductase: ssuE; alkanesulfonate monooxygenase: ssuD, HUB94_04485.

## Other genes on the map
- HUB94_21400: sulfate ABC transporter substrate-binding protein [K23163]
- HUB94_22315: sulfate ABC transporter substrate-binding protein [K23163]
- cysT (HUB94_21395): sulfate ABC transporter permease subunit CysT [K02046]
- cysT (HUB94_22330): sulfate ABC transporter permease subunit CysT [K02046]
- cysW (HUB94_21390): sulfate ABC transporter permease subunit CysW [K02047]
- HUB94_22325: sulfate ABC transporter permease subunit [K02047]
- HUB94_22320: ABC transporter ATP-binding protein [K02045; EC 7.3.2.3]
- HUB94_25155: aliphatic sulfonate ABC transporter substrate-binding protein [K15553]
- HUB94_25865: ABC transporter substrate-binding protein [K15553]
- HUB94_28800: aliphatic sulfonate ABC transporter substrate-binding protein [K15553]
- HUB94_09555: ABC transporter substrate-binding protein [K15553]
- HUB94_10165: ABC transporter substrate-binding protein [K15553]
- HUB94_25170: ABC transporter permease [K15554]
- HUB94_25860: ABC transporter permease [K15554]
- HUB94_28790: ABC transporter permease [K15554]
- HUB94_28795: ABC transporter permease [K15554]
- HUB94_25165: ABC transporter ATP-binding protein [K15555; EC 7.6.2.14]
- HUB94_25855: ABC transporter ATP-binding protein [K15555; EC 7.6.2.14]
- HUB94_28805: ABC transporter ATP-binding protein [K15555; EC 7.6.2.14]

## Modules complete in this genome
- Cysteine biosynthesis, serine => cysteine (M00021)
- Assimilatory sulfate reduction, sulfate => H2S (M00176)
